MapMan bin: Phytohormone action > cytokinin > conjugation and degradation > cytokinin dehydrogenase
Species: Elaeis guineensis
Database: MapMan bin assignment (PLAZA 5.0)
Identifier: 11.4.3.2
Parent bin: Phytohormone action > cytokinin > conjugation and degradation

Genes assigned to this bin (3):
- p5.00_sc00027_p0034
- p5.00_sc00004_p0275
- p5.00_sc00013_p0015
